One subsystem of EMBL GEMs Micromonospora coxensis DSM 45161, a genome-scale metabolic model of Micromonospora coxensis DSM 45161: 9 reactions and 3 genes.
The model file names no subsystems; reactions are grouped by the subsystem or pathway that their identifiers have in BiGG, VMH, KEGG or MetaCyc, so a group may be only a fragment of its pathway.

1. FMNH2 dependent monooxygenase
   Reduced FMN + O2 + Taurine => Aminoacetaldehyde + FMN + H+ + H2O + Sulfite  (cytosol)

2. Aminoacetaldehyde oxidation
   Aminoacetaldehyde + H2O + NAD+ => Glycine + 2 H+ + NADH  (cytosol)
   Genes: WP_088977522.1

3. Sulfite reductase (ferredoxin dependent)
   8 H+ + Sulfite + 3 Ferredoxin (reduced form 4:2) => 3 H2O + Hydrogen sulfide + 3 Ferredoxin (oxidized form 4:2)  (cytosol)

4. Thiosulfate Reductase, EC 2.8.1.3
   2 Reduced glutathione + Thiosulfate <=> Oxidized glutathione + Hydrogen sulfide + Sulfite  (cytosol)

5. Sulfite reductase (NADPH2), EC 1.8.1.2
   5 H+ + 3 NADPH + Sulfite => 3 H2O + Hydrogen sulfide + 3 NADP+  (cytosol)

6. MSHAMID
   H2O + Bimane conjugated mycothiol (mtb) => 1D-myo-inositol 2-deoxy-D-glucopyranoside + Acetyl-cystine-bimane  (cytosol)
   Genes: WP_088977486.1

7. Mycothiol synthase
   Acetyl-CoA + Cys-1D-myo-inositol 2-deoxy-D-glucopyranoside => CoA + Mycothiol (reduced)  (cytosol)
   Genes: WP_088976300.1

8. Metanesulfonate reductase  NADPH2, EC 1.8.2.2
   3 H2O + 3 NADP+ + Methanethiol <=> 4 H+ + Methanesulfonate + 3 NADPH  (cytosol)

9. PAPSSH, EC 3.6.2.2
   H2O + 3'-Phosphoadenylyl sulfate => 2 H+ + Adenosine 3',5'-bisphosphate + Sulfate  (cytosol)

Genes: WP_088977522.1, WP_088977486.1, WP_088976300.1

Subsystem: Sulfur metabolism